Murein Recycling in Pseudooceanicola marinus CECT 7751
Subsystem of EMBL GEMs Pseudooceanicola marinus CECT 7751, a genome-scale metabolic model of Pseudooceanicola marinus CECT 7751. It holds 17 reactions and 19 genes.
The model file names no subsystems; reactions are grouped by the subsystem or pathway that their identifiers have in BiGG, VMH, KEGG or MetaCyc, so a group may be only a fragment of its pathway.

1. Murein D,D-endopeptidase (murein5px4p) (periplasm)
   H2O + Two disacharide linked murein units, pentapeptide crosslinked tetrapeptide (A2pm->D-ala) (middle of chain) => Two linked disacharide pentapeptide and tetrapeptide murein units (uncrosslinked, middle of chain)  (periplasm)
   Genes: WP_085888803.1 or WP_085889342.1

2. Murein D,D-endopeptidase (murein4px4px4p) (periplasm)
   H2O + Three disacharide linked murein units (tetrapeptide crosslinked tetrapeptide (A2pm->D-ala) & tetrapeptide corsslinked tetrapeptide (A2pm->D-ala)) (middle of chain) => Three disacharide linked murein units (tetrapeptide crosslinked tetrapeptide (A2pm->D-ala), one uncrosslinked tetrapaptide) (middle of chain)  (periplasm)
   Genes: WP_085888803.1 or WP_085889342.1

3. Murein lytic transglycosylase (murein4px4p4p) (periplasm)
   Three disacharide linked murein units (tetrapeptide crosslinked tetrapeptide (A2pm->D-ala), one uncrosslinked tetrapaptide) (middle of chain) => N-Acetyl-D-glucosamine(anhydrous)N-Acetylmuramyl-tetrapeptide + Two disacharide linked murein units, tetrapeptide corsslinked tetrapeptide (A2pm->D-ala) (middle of chain)  (periplasm)
   Genes: WP_085886289.1 or WP_085888029.1 or WP_085889078.1 or WP_085889147.1 or WP_085889532.1

4. N-Acetyl-D-glucosamine(anhydrous)N-Acetylmuramyl-tetrapeptide amidase (periplasm)
   N-Acetyl-D-glucosamine(anhydrous)N-Acetylmuramyl-tetrapeptide + H2O => L-alanine-D-glutamate-meso-2,6-diaminoheptanedioate-D-alanine + N-Acetyl-D-glucosamine(anhydrous)N-Acetylmuramic acid  (periplasm)
   Genes: WP_085886631.1

5. Tetrapeptide L,D-carboxypeptidase (periplasm)
   L-alanine-D-glutamate-meso-2,6-diaminoheptanedioate-D-alanine + H2O => L-alanine-D-glutamate-meso-2,6-diaminoheptanedioate + D-Alanine  (periplasm)

6. Tetrapeptide (LalaDgluMdapDala) transport via ABC system (periplasm)
   ATP [cytosol] + H2O [cytosol] + L-alanine-D-glutamate-meso-2,6-diaminoheptanedioate-D-alanine [periplasm] => L-alanine-D-glutamate-meso-2,6-diaminoheptanedioate-D-alanine [cytosol] + ADP [cytosol] + H+ [cytosol] + Phosphate [cytosol]
   Genes: WP_085886037.1 and WP_085886212.1 and WP_085888022.1 and WP_085888448.1 and WP_085888612.1

7. Tetrapeptide L,D-carboxypeptidase
   L-alanine-D-glutamate-meso-2,6-diaminoheptanedioate-D-alanine + H2O => L-alanine-D-glutamate-meso-2,6-diaminoheptanedioate + D-Alanine  (cytosol)

8. L-alanyl-gamma-D-glutamyl-meso-diaminopimelate hydrolase
   L-alanine-D-glutamate-meso-2,6-diaminoheptanedioate + H2O => Meso-2,6-Diaminoheptanedioate + L-alanine-D-glutamate  (cytosol)

9. L-alanyl-gamma-glutamate epimerase, EC 5.1.1.20
   L-alanine-D-glutamate <=> L-alanine-L-glutamate  (cytosol)
   Genes: WP_085888952.1

10. L-alanyl-gamma-L-glutamate peptidase, EC 3.4.13.18
   L-alanine-L-glutamate + H2O => L-Alanine + L-Glutamate  (cytosol)

11. Murein D,D-endopeptidase (murein4px4p) (periplasm)
   H2O + Two disacharide linked murein units, tetrapeptide corsslinked tetrapeptide (A2pm->D-ala) (middle of chain) => Two linked disacharide tetrapeptide murein units (uncrosslinked, middle of chain)  (periplasm)
   Genes: WP_085888803.1 or WP_085889342.1

12. Murein lytic transglycosylase (murein4p4p) (periplasm)
   Two linked disacharide tetrapeptide murein units (uncrosslinked, middle of chain) => 2 N-Acetyl-D-glucosamine(anhydrous)N-Acetylmuramyl-tetrapeptide  (periplasm)
   Genes: WP_085886289.1 or WP_085888029.1 or WP_085889078.1 or WP_085889147.1 or WP_085889532.1

13. Murein L,D-endopeptidase (murein3px3p) (periplasm)
   H2O + Two disacharide linked murein units, tripeptide crosslinked tripeptide (A2pm->A2pm) (middle of chain) => Two linked disacharide tripeptide murein units (uncrosslinked, middle of chain)  (periplasm)
   Genes: WP_085886950.1 or WP_085887316.1 or WP_085888148.1 or WP_085889168.1 or WP_085889288.1

14. Murein lytic transglycosylase (murein3p3p) (periplasm)
   Two linked disacharide tripeptide murein units (uncrosslinked, middle of chain) => 2 N-Acetyl-D-glucosamine(anhydrous)N-Acetylmuramyl-tripeptide  (periplasm)
   Genes: WP_085886289.1 or WP_085888029.1 or WP_085889078.1 or WP_085889147.1 or WP_085889532.1

15. N-Acetyl-D-glucosamine(anhydrous)N-Acetylmuramyl-tripeptide amidase (periplasm)
   N-Acetyl-D-glucosamine(anhydrous)N-Acetylmuramyl-tripeptide + H2O => L-alanine-D-glutamate-meso-2,6-diaminoheptanedioate + N-Acetyl-D-glucosamine(anhydrous)N-Acetylmuramic acid  (periplasm)
   Genes: WP_085886631.1

16. Murein L,D-endopeptidase (murein5px3p) (periplasm)
   H2O + Two disacharide linked murein units, pentapeptide corsslinked tripeptide (A2pm->A2pm) (middle of chain) => Two linked disacharide pentapeptide and tripeptide murein units (uncrosslinked, middle of chain)  (periplasm)
   Genes: WP_085886950.1 or WP_085887316.1 or WP_085888148.1 or WP_085889168.1 or WP_085889288.1

17. Murein lytic transglycosylase (murein4p3p) (periplasm)
   Two linked disacharide tetrapeptide and tripeptide murein units (uncrosslinked, middle of chain) => N-Acetyl-D-glucosamine(anhydrous)N-Acetylmuramyl-tripeptide + N-Acetyl-D-glucosamine(anhydrous)N-Acetylmuramyl-tetrapeptide  (periplasm)
   Genes: WP_085886289.1 or WP_085888029.1 or WP_085889078.1 or WP_085889147.1 or WP_085889532.1

Genes: WP_085886037.1, WP_085886212.1, WP_085888022.1, WP_085888448.1, WP_085888612.1, WP_085886631.1, WP_085888952.1, WP_085888803.1, WP_085889342.1, WP_085886950.1, WP_085887316.1, WP_085888148.1, WP_085889168.1, WP_085889288.1, WP_085886289.1, WP_085888029.1, WP_085889078.1, WP_085889147.1, WP_085889532.1